Prephenate biosynthesis in Fervidobacterium thailandense

Class: Metabolic intermediate biosynthesis. Proteins placed by automatic annotation (unreviewed entries).

Sub-pathway: prephenate from chorismate
Step 1 of 1: chorismate mutase (EC 5.4.99.5); prephenate dehydratase (EC 4.2.1.51). Genes: A4H02_07500 (A0A1E3G1B1)
  chorismate = prephenate [RHEA:13897]
  prephenate + H(+) = 3-phenylpyruvate + CO2 + H2O [RHEA:21648]
